Coenzyme metabolism > NAD/NADP biosynthesis > NAD kinase
Solanum lycopersicum, MapMan bin assignment (MapMan store resource 539)

Identifier: 7.9.5
Parent bin: Coenzyme metabolism > NAD/NADP biosynthesis

Genes assigned to this bin (4):
- Solyc11g005100
- LOC101263635 (NAD(H) kinase 1)
- Solyc07g062150
- Solyc06g060060
